Organism: Pasteurella felis. Proteins placed by automatic annotation (unreviewed entries).

Sub-pathway: dUMP from dCTP (dUTP route)
Step 1 of 2: dCTP deaminase (EC 3.5.4.13). Genes: dcd (B0188_03800, A0A1T0B634)
  dCTP + H2O + H(+) = dUTP + NH4(+) [RHEA:22680]
Step 2 of 2: dUTP diphosphatase (EC 3.6.1.23). Genes: dut (B0188_04045, A0A1T0B5Z0)
  dUTP + H2O = dUMP + diphosphate + H(+) [RHEA:10248]

Pathway: dUMP biosynthesis (pyrimidine metabolism) in Pasteurella felis.
